L-cysteine biosynthesis in Bacillus benzoevorans

Class: Amino-acid biosynthesis. Proteins placed by automatic annotation (unreviewed entries).

Sub-pathway: L-cysteine from L-serine
Step 1 of 2: serine O-acetyltransferase (EC 2.3.1.30). Genes: HNR53_004192 (A0A7X0LX84)
  L-serine + acetyl-CoA = O-acetyl-L-serine + CoA [RHEA:24560]
Step 2 of 2: cysteine synthase (EC 2.5.1.47). Genes: HNR53_000489 (A0A7X0HQV9), HNR53_004133 (A0A7X0HWY1)
  O-acetyl-L-serine + hydrogen sulfide = L-cysteine + acetate [RHEA:14829]
